Planococcus glaciei NRL-ATB46093
================================

Carbohydrate-active enzymes of this genome, by CAZy family (locus or protein name [GenBank protein]).
Taxonomy ID: 459472
Lineage: cellular organisms; Bacteria; Bacillati; Bacillota; Bacilli; Caryophanales; Caryophanaceae; Planococcus
Glycoside Hydrolases (GH) in 19 proteins; GlycosylTransferases (GT) in 26 proteins; Carbohydrate Esterases (CE) in 2 proteins; Carbohydrate-Binding Modules (CBM) in 8 proteins

GH3 (1): HF394_10325 [QKX50946.1]
GH10 (2): HF394_10435 [QKX50967.1]; HF394_02770 [QKX49586.1]
GH13 (4): HF394_10530 [QKX50985.1]; HF394_11945 [QKX51245.1]; HF394_08665 (GlgB) [QKX50645.1]; HF394_01345 [QKX49328.1]
GH32 (1): HF394_17825 [QKX52763.1]
GH35 (1): HF394_10685 [QKX51015.1]
GH36 (1): HF394_10680 [QKX51014.1]
GH42 (1): HF394_10690 [QKX51016.1]
GH43+CBM91 (1): HF394_10215 [QKX50926.1]
GH65 (1): HF394_11760 [QKX51213.1]
GH73 (2): HF394_19740 [QKX52863.1]; HF394_02730 [QKX49581.1]
GH170 (1): HF394_10315 [QKX50944.1]
GH171 (1): HF394_10330 [QKX50947.1]
GH191 (1): HF394_13770 [QKX51541.1]
GHnc (1): HF394_15730 [QKX51907.1]
GT2 (9): HF394_09240 [QKX50753.1]; HF394_16600 [QKX52064.1]; HF394_01930 [QKX49435.1]; HF394_04610 [QKX49929.1]; HF394_02225 [QKX49490.1]; HF394_04240 [QKX49858.1]; HF394_02050 [QKX49457.1]; HF394_02055 [QKX49458.1]; HF394_02190 [QKX49483.1]
GT4 (7): HF394_09720 [QKX50841.1]; HF394_18435 (BshA) [QKX52393.1]; HF394_02060 [QKX49459.1]; HF394_01965 [QKX49442.1]; HF394_02165 [QKX49479.1]; HF394_02575 [QKX49554.1]; HF394_01955 [QKX49440.1]
GT5 (1): HF394_08680 (GlgA) [QKX50648.1]
GT26 (2): HF394_02245 [QKX49494.1]; HF394_02725 [QKX49580.1]
GT28 (1): HF394_18040 [QKX52319.1]
GT35 (1): HF394_08685 [QKX50649.1]
GT51 (2): HF394_18370 [QKX52380.1]; HF394_13975 [QKX52706.1]
GT119 (2): HF394_09760 [QKX50849.1]; HF394_00745 [QKX49213.1]
GT128 (1): HF394_02160 [QKX49478.1]
CE4+CBM50+CBM50 (1): HF394_01915 [QKX49432.1]
CE9 (1): HF394_10340 (NagA) [QKX50949.1]
CBM50 (4): HF394_17380 [QKX52201.1]; HF394_18625 [QKX52431.1]; HF394_04635 [QKX49934.1]; HF394_06800 [QKX50326.1]
CBM50+CBM50 (1): HF394_09065 [QKX50721.1]
CBM50+CBM50+CBM50 (1): HF394_08400 [QKX50598.1]